NAD Metabolism in Carboxydothermus hydrogenoformans Z 2901
Subsystem of EMBL GEMs Carboxydothermus hydrogenoformans Z 2901, a genome-scale metabolic model of Carboxydothermus hydrogenoformans Z 2901. It holds 5 reactions and 2 genes.
The model file names no subsystems; reactions are grouped by the subsystem or pathway that their identifiers have in BiGG, VMH, KEGG or MetaCyc, so a group may be only a fragment of its pathway.

1. Nicotinate-mononucleotide adenylyltransferase (NADS2), EC 6.3.5.1
   ATP + Deamino-NAD+ + L-Glutamine + H2O => AMP + L-Glutamate + H+ + NAD+ + Diphosphate  (cytosol)
   Genes: WP_011344433.1

2. Nicotinamide ribonucleotide phosphohydrolase (NMNHYD), EC 3.1.3.5
   H2O + NMN => Phosphate + N Ribosylnicotinamide C11H15N2O5  (cytosol)
   Genes: WP_011343837.1

3. Purine nucleoside phosphorylase (PNP), EC 2.4.2.1
   Phosphate + N Ribosylnicotinamide C11H15N2O5 <=> H+ + Nicotinamide + Alpha-D-Ribose 1-phosphate  (cytosol)

4. Nucleotide phosphatase (NP1), EC 2.4.2.1
   H+ + Nicotinate + Alpha-D-Ribose 1-phosphate => Phosphate + Nicotinate D-ribonucleoside  (cytosol)

5. Nicotinate D-ribonucleotide synthase (ATP) (NICRNS), EC 2.7.1.173
   ATP + Nicotinate D-ribonucleoside => ADP + H+ + Nicotinate D-ribonucleotide  (cytosol)
   Genes: WP_011343837.1